Organism: Oryza sativa Kitaake
Source: MapMan bin assignment (PLAZA 5.0)

Genes assigned to this bin (1):
- OsKitaake01g069400

MapMan bin: RNA processing > organelle machinery > RNA modification > C-to-U RNA editing > PPR-type RNA editing factor activities > RNA editing factor (CWM1)
Identifier: 16.11.3.3.4.61
Parent bin: RNA processing > organelle machinery > RNA modification > C-to-U RNA editing > PPR-type RNA editing factor activities
